MapMan bin: Protein modification > phosphorylation > protein serine/threonine phosphatase superfamily > PPM/PP2C Mn/Mg-dependent phosphatase families > clade G phosphatase (DBP)
Species: Brassica oleracea
Database: MapMan bin assignment (PLAZA 5.0)
Identifier: 18.4.25.2.7
Parent bin: Protein modification > phosphorylation > protein serine/threonine phosphatase superfamily > PPM/PP2C Mn/Mg-dependent phosphatase families

Genes assigned to this bin (10):
- BolC4t24593H
- BolC8t51294H
- BolC6t35372H
- BolC4t27793H
- BolC1t02838H
- BolC8t50286H
- BolC5t33654H
- BolC8t51422H
- BolC4t21712H
- BolC4t23119H
